Oxidative phosphorylation in Galerina marginata CBS 339.88

Class: Energy metabolism. Proteins placed by automatic annotation (unreviewed entries).

Other members. Genes: GALMADRAFT_133240 (A0A067TNC9), GALMADRAFT_219072 (A0A067U3M9)
